A KEGG organism pathway
Organism: Enterobacter pasteurii (Prokaryotes > Bacteria > Enterobacteria > Enterobacter)
Genes are placed on KEGG's reference pathway by orthology. The organism may not use every step.

## Reactions
L-Tyrosine => L-Tyrosyl-tRNA(Tyr). ATP + L-Tyrosine + tRNA(Tyr) <=> AMP + Diphosphate + L-Tyrosyl-tRNA(Tyr) (R02918, EC 6.1.1.1). Catalysed by tyrosyl-tRNA synthetase: tyrS (HWQ17_03105).
L-Alanine => L-Alanyl-tRNA. ATP + L-Alanine + tRNA(Ala) <=> AMP + Diphosphate + L-Alanyl-tRNA (R03038, EC 6.1.1.7). Catalysed by alanyl-tRNA synthetase: alaS (HWQ17_18565).
L-Arginine => L-Arginyl-tRNA(Arg). ATP + L-Arginine + tRNA(Arg) <=> AMP + Diphosphate + L-Arginyl-tRNA(Arg) (R03646, EC 6.1.1.19). Catalysed by arginyl-tRNA synthetase: argS (HWQ17_22185).
L-Asparagine => L-Asparaginyl-tRNA(Asn). ATP + L-Asparagine + tRNA(Asn) <=> AMP + Diphosphate + L-Asparaginyl-tRNA(Asn) (R03648, EC 6.1.1.22). Catalysed by asparaginyl-tRNA synthetase: asnS (HWQ17_05015).
L-Cysteine => L-Cysteinyl-tRNA(Cys). ATP + L-Cysteine + tRNA(Cys) <=> AMP + Diphosphate + L-Cysteinyl-tRNA(Cys) (R03650, EC 6.1.1.16). Catalysed by cysteinyl-tRNA synthetase: cysS (HWQ17_07240).
L-Glutamine => Glutaminyl-tRNA. ATP + L-Glutamine + tRNA(Gln) <=> AMP + Diphosphate + Glutaminyl-tRNA (R03652, EC 6.1.1.18). Catalysed by glutaminyl-tRNA synthetase: glnS (HWQ17_06395).
Glycine => Glycyl-tRNA(Gly). ATP + Glycine + tRNA(Gly) <=> AMP + Diphosphate + Glycyl-tRNA(Gly) (R03654, EC 6.1.1.14). Catalysed by glycyl-tRNA synthetase alpha chain: glyQ (HWQ17_14340); glycyl-tRNA synthetase beta chain: glyS (HWQ17_14345).
L-Histidine => L-Histidyl-tRNA(His). ATP + L-Histidine + tRNA(His) <=> AMP + Diphosphate + L-Histidyl-tRNA(His) (R03655, EC 6.1.1.21). Catalysed by histidyl-tRNA synthetase: hisS (HWQ17_19515).
L-Isoleucine => L-Isoleucyl-tRNA(Ile). ATP + L-Isoleucine + tRNA(Ile) <=> AMP + Diphosphate + L-Isoleucyl-tRNA(Ile) (R03656, EC 6.1.1.5). Catalysed by isoleucyl-tRNA synthetase: ileS (HWQ17_09175).
L-Leucine => L-Leucyl-tRNA. ATP + L-Leucine + tRNA(Leu) <=> AMP + Diphosphate + L-Leucyl-tRNA (R03657, EC 6.1.1.4). Catalysed by leucyl-tRNA synthetase: leuS (HWQ17_06530).
L-Lysine => L-Lysyl-tRNA. ATP + L-Lysine + tRNA(Lys) <=> AMP + Diphosphate + L-Lysyl-tRNA (R03658, EC 6.1.1.6). Catalysed by lysyl-tRNA synthetase, class II: lysS (HWQ17_17635).
L-Methionine => L-Methionyl-tRNA. ATP + L-Methionine + tRNA(Met) <=> AMP + Diphosphate + L-Methionyl-tRNA (R03659, EC 6.1.1.10). Catalysed by methionyl-tRNA synthetase: metG (HWQ17_20965).
L-Methionyl-tRNA + 10-Formyltetrahydrofolate <=> Tetrahydrofolate + N-Formylmethionyl-tRNA (R03940, EC 2.1.2.9). Catalysed by methionyl-tRNA formyltransferase: fmt (HWQ17_15505).
L-Phenylalanine => L-Phenylalanyl-tRNA(Phe). ATP + L-Phenylalanine + tRNA(Phe) <=> AMP + Diphosphate + L-Phenylalanyl-tRNA(Phe) (R03660, EC 6.1.1.20). Catalysed by phenylalanyl-tRNA synthetase alpha chain: pheS (HWQ17_03570); phenylalanyl-tRNA synthetase beta chain: pheT (HWQ17_03565).
L-Proline => L-Prolyl-tRNA(Pro). ATP + L-Proline + tRNA(Pro) <=> AMP + Diphosphate + L-Prolyl-tRNA(Pro) (R03661, EC 6.1.1.15). Catalysed by prolyl-tRNA synthetase: proS (HWQ17_08390).
L-Serine => L-Seryl-tRNA(Ser). ATP + L-Serine + tRNA(Ser) <=> AMP + Diphosphate + L-Seryl-tRNA(Ser) (R03662, EC 6.1.1.11). Catalysed by seryl-tRNA synthetase: serS (HWQ17_05180).
L-Threonine => L-Threonyl-tRNA(Thr). ATP + L-Threonine + tRNA(Thr) <=> AMP + Diphosphate + L-Threonyl-tRNA(Thr) (R03663, EC 6.1.1.3). Catalysed by threonyl-tRNA synthetase: thrS (HWQ17_03595).
L-Tryptophan => L-Tryptophanyl-tRNA(Trp). ATP + L-Tryptophan + tRNA(Trp) <=> AMP + Diphosphate + L-Tryptophanyl-tRNA(Trp) (R03664, EC 6.1.1.2). Catalysed by tryptophanyl-tRNA synthetase: trpS (HWQ17_09850), trpS (HWQ17_15115).
L-Valine => L-Valyl-tRNA(Val). ATP + L-Valine + tRNA(Val) <=> AMP + Diphosphate + L-Valyl-tRNA(Val) (R03665, EC 6.1.1.9). Catalysed by valyl-tRNA synthetase: HWQ17_15935.
L-Aspartate => L-Aspartyl-tRNA(Asp). tRNA(Asp) + L-Aspartate + ATP <=> L-Aspartyl-tRNA(Asp) + Diphosphate + AMP (R05577, EC 6.1.1.12). Catalysed by aspartyl-tRNA synthetase: aspS (HWQ17_22225).
L-Glutamate => L-Glutamyl-tRNA(Glu). tRNA(Glu) + L-Glutamate + ATP <=> L-Glutamyl-tRNA(Glu) + Diphosphate + AMP (R05578, EC 6.1.1.17). Catalysed by glutamyl-tRNA synthetase: gltX (HWQ17_19995).
L-Serine => L-Seryl-tRNA(Sec). ATP + L-Serine + tRNA(Sec) <=> AMP + Diphosphate + L-Seryl-tRNA(Sec) (R08218, EC 6.1.1.11). Catalysed by seryl-tRNA synthetase: serS.
L-Seryl-tRNA(Sec) => L-Selenocysteinyl-tRNA(Sec). L-Seryl-tRNA(Sec) + Selenophosphoric acid <=> L-Selenocysteinyl-tRNA(Sec) + Orthophosphate (R08219, EC 2.9.1.1). Catalysed by L-seryl-tRNA(Ser) seleniumtransferase: HWQ17_10065, selA (HWQ17_14245).

## Other genes on the map
HWQ17_08345: tRNA-Ala [K14218]
HWQ17_14095: tRNA-Ala [K14218]
HWQ17_14390: tRNA-Ala [K14218]
HWQ17_20010: tRNA-Ala [K14218]
HWQ17_20015: tRNA-Ala [K14218]
HWQ17_01055: tRNA-OTHER [K14219]
HWQ17_07165: tRNA-Arg [K14219]
HWQ17_12220: tRNA-Arg [K14219]
HWQ17_18580: tRNA-Arg [K14219]
HWQ17_18585: tRNA-Arg [K14219]
HWQ17_18590: tRNA-Arg [K14219]
HWQ17_18595: tRNA-Arg [K14219]
HWQ17_20110: tRNA-Arg [K14219]
HWQ17_21460: tRNA-Asn [K14220]
HWQ17_21470: tRNA-Asn [K14220]
HWQ17_21520: tRNA-Asn [K14220]
HWQ17_21535: tRNA-Asn [K14220]
HWQ17_08275: tRNA-Asp [K14221]
HWQ17_08330: tRNA-Asp [K14221]
HWQ17_14110: tRNA-Asp [K14221]
HWQ17_21905: tRNA-Cys [K14222]
HWQ17_06440: tRNA-Gln [K14223]
HWQ17_06445: tRNA-Gln [K14223]
HWQ17_06455: tRNA-Gln [K14223]
HWQ17_06460: tRNA-Gln [K14223]
HWQ17_11240: tRNA-Glu [K14224]
HWQ17_13520: tRNA-Glu [K14224]
HWQ17_15555: tRNA-Glu [K14224]
HWQ17_19150: tRNA-Glu [K14224]
HWQ17_10470: tRNA-Gly [K14225]
HWQ17_10475: tRNA-Gly [K14225]
HWQ17_10480: tRNA-Gly [K14225]
HWQ17_11890: tRNA-Gly [K14225]
HWQ17_17650: tRNA-Gly [K14225]
HWQ17_21900: tRNA-Gly [K14225]
HWQ17_12215: tRNA-His [K14226]
HWQ17_08350: tRNA-Ile [K14227]
HWQ17_14090: tRNA-Ile [K14227]
HWQ17_14385: tRNA-Ile [K14227]
HWQ17_06435: tRNA-Leu [K14228]
HWQ17_09445: tRNA-Leu [K14228]
HWQ17_09450: tRNA-Leu [K14228]
HWQ17_09455: tRNA-Leu [K14228]
HWQ17_09895: tRNA-Leu [K14228]
HWQ17_12210: tRNA-Leu [K14228]
HWQ17_16145: tRNA-Leu [K14228]
HWQ17_21910: tRNA-Leu [K14228]
HWQ17_06130: tRNA-Lys [K14229]
HWQ17_06135: tRNA-Lys [K14229]
HWQ17_06140: tRNA-Lys [K14229]
HWQ17_06150: tRNA-Lys [K14229]
HWQ17_19980: tRNA-Lys [K14229]
HWQ17_06430: tRNA-Met [K14230]
HWQ17_06450: tRNA-Met [K14230]
HWQ17_16155: tRNA-Met [K14230]
HWQ17_16770: tRNA-Ile [K14230]
HWQ17_18000: tRNA-Met [K14230]
HWQ17_18005: tRNA-Met [K14230]
HWQ17_18010: tRNA-Met [K14230]
HWQ17_10640: tRNA-Phe [K14231]
HWQ17_17180: tRNA-Phe [K14231]
HWQ17_11935: tRNA-Pro [K14232]
HWQ17_12205: tRNA-Pro [K14232]
HWQ17_20655: tRNA-Pro [K14232]
HWQ17_04500: tRNA-Ser [K14233]
HWQ17_04525: tRNA-Ser [K14233]
HWQ17_04780: tRNA-Ser [K14233]
HWQ17_04805: tRNA-Ser [K14233]
HWQ17_18575: tRNA-Ser [K14233]
HWQ17_08020: tRNA-Thr [K14234]
HWQ17_11885: tRNA-Thr [K14234]
HWQ17_11900: tRNA-Thr [K14234]
HWQ17_15570: tRNA-Thr [K14234]
HWQ17_14115: tRNA-Trp [K14235]
HWQ17_00420: tRNA-Tyr [K14236]
HWQ17_00425: tRNA-Tyr [K14236]
HWQ17_11895: tRNA-Tyr [K14236]
HWQ17_03250: tRNA-Val [K14237]
HWQ17_03255: tRNA-Val [K14237]
HWQ17_06145: tRNA-Val [K14237]
HWQ17_19985: tRNA-Val [K14237]
HWQ17_19990: tRNA-Val [K14237]
HWQ17_12815: tRNA-Sec [K14238]

Name of this pathway: Aminoacyl-tRNA biosynthesis - Enterobacter pasteurii
KEGG pathway ept00970
Class: Genetic Information Processing > Translation
